Organism: Spirosoma montaniterrae. Proteins placed by automatic annotation (unreviewed entries).

Member. Genes: AWR27_06040 (A0A1P9WU55)
  C-terminal L-cysteinyl-[HypE protein] + carbamoyl phosphate + ATP + H2O = C-terminal S-carboxamide-L-cysteinyl-[HypE protein] + AMP + phosphate + diphosphate + H(+) [RHEA:55636]

Pathway: [NiFe] hydrogenase maturation (protein modification) in Spirosoma montaniterrae.
